Organism: Hordeum vulgare
Source: MapMan bin assignment (PLAZA 5.0)

Genes assigned to this bin (10):
Horvu_MOREX_6H01G179500, Horvu_MOREX_5H01G390000, Horvu_MOREX_7H01G430700, Horvu_MOREX_7H01G625100, Horvu_MOREX_3H01G499600, Horvu_MOREX_1H01G415100, Horvu_MOREX_1H01G199400, Horvu_MOREX_6H01G308700, Horvu_MOREX_7H01G127300, Horvu_MOREX_7H01G473200

MapMan bin: Cell wall organisation > hemicellulose > arabinogalactan > biosynthesis > beta-1,3-galactosyltransferase
Identifier: 21.2.5.1.1
Parent bin: Cell wall organisation > hemicellulose > arabinogalactan > biosynthesis
